Reactions with no subsystem in Enterococcus raffinosus ATCC 49464
Subsystem of AGORA2 Enterococcus raffinosus ATCC 49464, a genome-scale metabolic model of Enterococcus raffinosus ATCC 49464, version 2.01. It holds 11 reactions and 12 genes.

reaction | equation | compartment | EC | gene rule | PMID
ATP synthase (four protons for one ATP) | ADP [cytosol] + 4 H+ [extracellular space] + phosphate [cytosol] -> ATP [cytosol] + H2O [cytosol] + 3 H+ [cytosol] | several | 3.6.3.14 | UAK_RS17525 and unknown gene and UAK_RS17530 and UAK_RS17515 and unknown gene and UAK_RS17520 and unknown gene and UAK_RS17535 and unknown gene | -
cytochrome oxidase bd (ubiquinol-8: 2 protons) | 2 H+ [cytosol] + 0.5 O2 [cytosol] + Ubiquinol-8 [cytosol] -> H2O [cytosol] + 2 H+ [extracellular space] + Ubiquinone-8 [cytosol] | several | 1.10.3.14 | (UAK_RS00960 and UAK_RS00955) or unknown genes and UAK_RS00950 and UAK_RS00945 and unknown gene) | -
hydrogenase (ubiquinone-8: 2 protons) | Hydrogen [cytosol] + 2 H+ [cytosol] + Ubiquinone-8 [cytosol] -> 2 H+ [extracellular space] + Ubiquinol-8 [cytosol] | several | 1.12.99.6 | unknown genes and UAK_RS00960 and unknown gene | -
NADH dehydrogenase (ubiquinone-8 ) | H+ + NADH + Ubiquinone-8 -> NAD+ + Ubiquinol-8 | cytosol | 1.6.5.3 | UAK_RS07155 or UAK_RS07770 | -
NADH dehydrogenase (ubiquinone-8 & 3.5 protons) | 4.5 H+ [cytosol] + NADH [cytosol] + Ubiquinone-8 [cytosol] -> 3.5 H+ [extracellular space] + NAD+ [cytosol] + Ubiquinol-8 [cytosol] | several | 1.6.5.3 | UAK_RS06915 | -
NADH dehydrogenase (demethylmenaquinone-8 & 2.8 protons) | 2-Demethylmenaquinone 8 [cytosol] + 3.8 H+ [cytosol] + NADH [cytosol] -> 2-Demethylmenaquinol 8 [cytosol] + 2.8 H+ [extracellular space] + NAD+ [cytosol] | several | 1.6.5.3 | UAK_RS06915 | -
NADH dehydrogenase (demethylmenaquinone-8 & 0 protons) | 2-Demethylmenaquinone 8 + H+ + NADH -> 2-Demethylmenaquinol 8 + NAD+ | cytosol | 1.6.5.3 | UAK_RS07155 or UAK_RS07770 | -
cytochrome oxidase bd (menaquinol-8: 2 protons) | 2 H+ [cytosol] + Menaquinol 8 [cytosol] + 0.5 O2 [cytosol] -> H2O [cytosol] + 2 H+ [extracellular space] + Menaquinone 8 [cytosol] | several | 1.10.3.12 | UAK_RS00960 or UAK_RS00955 | -
NADH dehydrogenase (menaquinone-8 & 0 protons) | H+ + Menaquinone 8 + NADH -> Menaquinol 8 + NAD+ | cytosol | 1.6.5.3 | UAK_RS07155 or UAK_RS07770 | -
NADH dehydrogenase (menaquinone-8 & 2 protons) | 3 H+ [cytosol] + Menaquinone 8 [cytosol] + NADH [cytosol] -> 2 H+ [extracellular space] + Menaquinol 8 [cytosol] + NAD+ [cytosol] | several | 1.6.5.3 | UAK_RS06915 | -
bio1 | 0.0030965 10-Formyltetrahydrofolate + 0.0030965 2-Demethylmenaquinone 8 + 0.0030965 5-Methyltetrahydrofolate + 0.0030965 acyl carrier protein + 0.025011 Peptidoglycan polymer (n subunits) + 0.0030965 Adenosylcobalamin + 0.42793 L-alanine + 0.0030965 S-Adenosyl-L-methionine + 0.2467 L-arginine + 0.20083 L-asparagine + 0.20083 L-aspartate + 40.1102 ATP + 0.0030965 calcium(2+) + 0.0030965 Chloride + 0.010648 cardiolipin (tetraoctadecanoyl, n-C18:0) + 0.010648 cardiolipin (14-methyl-hexadecanoyl, anteiso-C17) + 0.010648 cardiolipin (15-methyl-hexadecanoyl, iso-C17) + 0.0030965 CoA + 0.0030965 Co2+ + 0.084104 CTP + 0.0030965 Cu2+ + 0.076147 L-cysteine + 0.019355 dATP + 0.01269 dCTP + 0.01269 dGTP + DNA replication + 0.019355 dTTP + 0.0030965 FAD + 0.0030965 Fe2+ + 0.0030965 Fe3+ + 0.21909 L-glutamine + 0.21909 L-glutamate + 0.50987 Glycine + 0.001806 glycerol teichoic acid (n=45), linked, unsubstituted + 0.001806 glycerol teichoic acid (n=45), linked, D-ala substituted + 0.001806 glycerol teichoic acid (n=45), linked, glucose substituted + 0.0030965 Reduced glutathione + 0.13541 GTP + 35.5403 H2O + 0.079264 L-histidine + 0.2418 L-isoleucine + 0.0030965 potassium + 0.37539 L-leucine + 0.28544 L-lysine + 0.1278 L-methionine + 0.0030965 magnesium + 0.0030965 Mn2+ + 0.0030965 Menaquinone 8 + 0.0030965 NAD+ + 0.0030965 NADP+ + 0.010648 phosphatidylethanolamine (dioctadecanoyl, n-C18:0) + 0.010648 Phosphatidylethanolamine (14-methyl-hexadecanoyl, anteiso-C17) + 0.010648 Phosphatidylethanolamine (15-methyl-hexadecanoyl, iso-C17) + 0.010648 Phosphatidylglycerol (dioctadecanoyl, n-C18:0) + 0.010648 Phosphatidylglycerol (14-methyl-hexadecanoyl, anteiso-C17) + 0.010648 Phosphatidylglycerol (15-methyl-hexadecanoyl, iso-C17) + 0.15452 L-phenylalanine + 0.0030965 Protoheme + 0.18435 L-proline + Protein biosynthesis + 0.0030965 Putrescine + 0.0030965 Pyridoxal 5-phosphate + 0.0030965 Ubiquinone-8 + 0.0030965 Riboflavin + RNA transcription + 0.17946 L-serine + 0.0030965 Siroheme + 0.0030965 sulfate + 0.0030965 Spermidine + 0.001885 minor teichoic acid (acetylgalactosamine glucose phosphate, n=30) + 0.0030965 5,6,7,8-Tetrahydrofolate + 0.0030965 Thiamine diphosphate + 0.21107 L-threonine + 0.047202 L-tryptophan + 0.12068 L-tyrosine + 0.025011 Undecaprenyl diphosphate + 0.090832 UTP + 0.35223 L-valine + 0.0030965 Zinc -> 0.025011 Peptidoglycan polymer (n-1 subunits) + 40 ADP + 0.0030965 apoprotein + Produced biomass + 0.0030965 Cobinamide + 0.0030965 5,6-Dimethylbenzimidazole + 40 H+ + 39.9969 phosphate + 0.48461 Diphosphate | cytosol | - | - | -